Organism: Tachysurus fulvidraco. Proteins placed by automatic annotation (unreviewed entries).

Sub-pathway: pyruvate from D-glyceraldehyde 3-phosphate
Step 1 of 5: glyceraldehyde-3-phosphate dehydrogenase (phosphorylating) (EC 1.2.1.12); glyceraldehyde-3-phosphate dehydrogenase (NAD(P)(+)) (phosphorylating) (EC 1.2.1.59). Genes: GAPDH (K9LLR9)
  D-glyceraldehyde 3-phosphate + phosphate + NAD(+) = (2R)-3-phospho-glyceroyl phosphate + NADH + H(+) [RHEA:10300]
Step 1 of 5: glyceraldehyde-3-phosphate dehydrogenase (phosphorylating) (EC 1.2.1.12); glyceraldehyde-3-phosphate dehydrogenase (NAD(P)(+)) (phosphorylating) (EC 1.2.1.59). Genes: GAPDH (A0A189JAM0)
  D-glyceraldehyde 3-phosphate + phosphate + NAD(+) = (2R)-3-phospho-glyceroyl phosphate + NADH + H(+) [RHEA:10300]
  S-nitroso-L-cysteinyl-[GAPDH] + L-cysteinyl-[protein] = L-cysteinyl-[GAPDH] + S-nitroso-L-cysteinyl-[protein] [RHEA:66684]

Pathway: glycolysis (carbohydrate degradation) in Tachysurus fulvidraco.
